MapMan bin: Solute transport > carrier-mediated transport > MFS superfamily > DHA-1 family
Species: Brassica rapa
Database: MapMan bin assignment (PLAZA 5.0)
Identifier: 24.2.2.2
Parent bin: Solute transport > carrier-mediated transport > MFS superfamily
Child terms with annotated genes: Solute transport > carrier-mediated transport > MFS superfamily > DHA-1 family > metal chelator transporter (ZIF/TOM) (6); Solute transport > carrier-mediated transport > MFS superfamily > DHA-1 family > metal chelator transporter (TCR) (4); Solute transport > carrier-mediated transport > MFS superfamily > DHA-1 family > phosphate transporter (PHT5) (5)

Solute transport > carrier-mediated transport > MFS superfamily > DHA-1 family > metal chelator transporter (ZIF/TOM) (6):
- BraA02t05186Z
- BraA02t05187Z
- BraA03t09949Z
- BraA03t09950Z
- BraA08t33290Z
- BraA10t44521Z

Solute transport > carrier-mediated transport > MFS superfamily > DHA-1 family > metal chelator transporter (TCR) (4):
- BraA09t36759Z
- BraA07t28203Z
- BraA02t07720Z
- BraA03t13745Z

Solute transport > carrier-mediated transport > MFS superfamily > DHA-1 family > phosphate transporter (PHT5) (5):
BraA09t38296Z, BraA01t01376Z, BraA09t36983Z, BraA05t21257Z, BraA09t37217Z
